A KEGG organism pathway
Organism: Candidatus Borrelia tachyglossi Bc-F10-1268
Derived from the reference map by orthology, which does not show that the pathway is active here.
Only part of this genome's gene assignments is listed here.

## Reactions
- D-Fructose 6-phosphate => D-Fructose 1,6-bisphosphate. ATP + D-Fructose 6-phosphate <=> ADP + D-Fructose 1,6-bisphosphate (R00756, EC 2.7.1.11). Catalysed by 6-phosphofructokinase 1: CR532_03810.
- D-Glyceraldehyde 3-phosphate <=> 3-Phospho-D-glyceroyl phosphate. D-Glyceraldehyde 3-phosphate + Orthophosphate + NAD+ <=> 3-Phospho-D-glyceroyl phosphate + NADH + H+ (R01061, EC 1.2.1.12). Catalysed by glyceraldehyde 3-phosphate dehydrogenase (phosphorylating): gap (CR532_00280).
- Phosphoenolpyruvate => Pyruvate. ATP + Pyruvate <=> ADP + Phosphoenolpyruvate (R00200, EC 2.7.1.40). Catalysed by pyruvate kinase: pyk (CR532_01785).

The pathway described above: Glycolysis / Gluconeogenesis - Candidatus Borrelia tachyglossi Bc-F10-1268
KEGG pathway btac00010
Class: Metabolism > Carbohydrate metabolism

Glycolysis is the process of converting glucose into pyruvate and generating small amounts of ATP (energy) and NADH (reducing power). It is a central pathway that produces important precursor metabolites: six-carbon compounds of glucose-6P and fructose-6P and three-carbon compounds of glycerone-P, glyceraldehyde-3P, glycerate-3P, phosphoenolpyruvate, and pyruvate. Acetyl-CoA, another important precursor metabolite, is produced by oxidative decarboxylation of pyruvate. When the enzyme genes of this pathway are examined in completely sequenced genomes, the reaction steps of three-carbon compounds from glycerone-P to pyruvate form a conserved core module, which is found in almost all organisms and which sometimes contains operon structures in bacterial genomes. Gluconeogenesis is a synthesis pathway of glucose from noncarbohydrate precursors. It is essentially a reversal of glycolysis with minor variations of alternative paths.
